# somatostatin signaling pathway

Organism: Sus scrofa
Source: Rat Genome Database Pathway Ontology annotations
Evidence codes: ISO sequence orthology

Somatostatin signaling through its receptors regulates processes such as proliferation, secretion and motility via inhibition of growth hormone and factor. The potential anti-tumor activity of somatostatin has led to the development and clinical use of its analogs.

Genes annotated directly (7):
- PTPN11 (protein tyrosine phosphatase non-receptor type 11): ISO PMID:17021051
- SST (somatostatin): ISO PMID:17021051
- GRK2 (G protein-coupled receptor kinase 2): ISO PMID:23073237
- JAK2 (Janus kinase 2): ISO PMID:17021051
- PTPRJ (protein tyrosine phosphatase receptor type J): ISO PMID:17021051
- SSTR1 (somatostatin receptor 1): ISO PMID:17021051
- SRC (SRC proto-oncogene, non-receptor tyrosine kinase): ISO PMID:17021051

Identifier: PW:0000579
Parent terms: is a peptide and protein hormone signaling pathway
